A KEGG organism pathway
Organism: Brachybacterium saurashtrense (Prokaryotes > Bacteria > Actinomycetota > Brachybacterium)
Derived from the reference map by orthology, which does not show that the pathway is active here.

Reaction sequence 1:
Step 1: UDP => dUDP. dUDP + Thioredoxin disulfide + H2O <=> Thioredoxin + UDP (R02018, EC 1.17.4.1). Catalysed by ribonucleoside-diphosphate reductase alpha chain: nrdE (DWV08_10020); ribonucleoside-diphosphate reductase beta chain: nrdF (DWV08_09985).
Step 2: dUDP <=> dUTP. ATP + dUDP <=> ADP + dUTP (R02331, EC 2.7.4.6). Catalysed by nucleoside-diphosphate kinase: DWV08_02190.
Step 3: dUTP => dUMP. dUTP + H2O <=> dUMP + Diphosphate (R02100, EC 3.6.1.23). Catalysed by dUTP diphosphatase: DWV08_04735.
Step 4: dUMP => dTMP. dUMP + 5,10-Methylenetetrahydrofolate <=> Dihydrofolate + dTMP (R02101, EC 2.1.1.45). Catalysed by thymidylate synthase: DWV08_12280.
Step 5: dTMP => dTDP. ATP + dTMP <=> ADP + dTDP (R02094, EC 2.7.4.9). Catalysed by dTMP kinase: tmk (DWV08_10750).
Step 6: dTDP <=> dTTP. ATP + dTDP <=> ADP + dTTP (R02093, EC 2.7.4.6). Catalysed by nucleoside-diphosphate kinase: DWV08_02190.

Reaction sequence 2:
Step 1: UMP <=> UDP. ATP + UMP <=> ADP + UDP (R00158, EC 2.7.4.22). Catalysed by uridylate kinase: DWV08_02340.
Step 2: UDP <=> UTP. ATP + UDP <=> ADP + UTP (R00156, EC 2.7.4.6). Catalysed by nucleoside-diphosphate kinase: DWV08_02190.
Step 3: UTP => CTP. ATP + UTP + Ammonia <=> ADP + Orthophosphate + CTP (R00571, EC 6.3.4.2). Catalysed by CTP synthase: DWV08_04215. Alternatively: ATP + UTP + L-Glutamine + H2O <=> ADP + Orthophosphate + CTP + L-Glutamate (R00573, EC 6.3.4.2). Catalysed by CTP synthase: DWV08_04215.
Step 4: CTP <=> CDP. ATP + CDP <=> ADP + CTP (R00570, EC 2.7.4.6). Catalysed by nucleoside-diphosphate kinase: DWV08_02190.

Reaction sequence 3:
Step 1: ADP => dADP. dADP + Thioredoxin disulfide + H2O <=> Thioredoxin + ADP (R02017, EC 1.17.4.1). Catalysed by ribonucleoside-diphosphate reductase alpha chain: nrdE; ribonucleoside-diphosphate reductase beta chain: nrdF.
Step 2: dADP => dATP. ATP + dADP <=> ADP + dATP (R01137, EC 2.7.4.6). Catalysed by nucleoside-diphosphate kinase: DWV08_02190.
Step 3: New starting compound: GDP => dGDP. dGDP + Thioredoxin disulfide + H2O <=> GDP + Thioredoxin (R02019, EC 1.17.4.1). Catalysed by ribonucleoside-diphosphate reductase alpha chain: nrdE; ribonucleoside-diphosphate reductase beta chain: nrdF.
Step 4: dGDP => dGTP. ATP + dGDP <=> ADP + dGTP (R01857, EC 2.7.4.6). Catalysed by nucleoside-diphosphate kinase: DWV08_02190.
Step 5: New starting compound: CDP => dCDP. dCDP + Thioredoxin disulfide + H2O <=> Thioredoxin + CDP (R02024, EC 1.17.4.1). Catalysed by ribonucleoside-diphosphate reductase alpha chain: nrdE; ribonucleoside-diphosphate reductase beta chain: nrdF.
Step 6: dCDP <=> dCTP. ATP + dCDP <=> ADP + dCTP (R02326, EC 2.7.4.6). Catalysed by nucleoside-diphosphate kinase: DWV08_02190.
Step 7: New starting compound: UDP => dUDP. Reaction R02018 (nrdE, nrdF), as in step 1 of reaction sequence 1.
Step 8: dUDP <=> dUTP. Reaction R02331 (DWV08_02190), as in step 2 of reaction sequence 1.

Reaction sequence 4:
Step 1: L-Glutamine => Carbamoyl phosphate. 2 ATP + L-Glutamine + HCO3- + H2O <=> 2 ADP + Orthophosphate + L-Glutamate + Carbamoyl phosphate (R00575, EC 6.3.5.5). Catalysed by carbamoyl-phosphate synthase large subunit: DWV08_04870; carbamoyl-phosphate synthase small subunit: DWV08_04865.
Step 2: Carbamoyl phosphate => N-Carbamoyl-L-aspartate. Carbamoyl phosphate + L-Aspartate <=> Orthophosphate + N-Carbamoyl-L-aspartate (R01397, EC 2.1.3.2). Catalysed by aspartate carbamoyltransferase catalytic subunit: DWV08_04850.
Step 3: N-Carbamoyl-L-aspartate <=> (S)-Dihydroorotate. (S)-Dihydroorotate + H2O <=> N-Carbamoyl-L-aspartate (R01993, EC 3.5.2.3). Catalysed by dihydroorotase: DWV08_04855.
Step 4: (S)-Dihydroorotate <=> Orotate. (S)-Dihydroorotate + Quinone <=> Orotate + Hydroquinone (R01868, EC 1.3.5.2). Catalysed by dihydroorotate dehydrogenase: DWV08_05685.
Step 5: Orotate + 5-Phospho-alpha-D-ribose 1-diphosphate <=> Orotidine 5'-phosphate. Orotidine 5'-phosphate + Diphosphate <=> Orotate + 5-Phospho-alpha-D-ribose 1-diphosphate (R01870, EC 2.4.2.10). Catalysed by orotate phosphoribosyltransferase: DWV08_10660.
Step 6: Orotidine 5'-phosphate => UMP. Orotidine 5'-phosphate <=> UMP + CO2 (R00965, EC 4.1.1.23). Catalysed by orotidine-5'-phosphate decarboxylase: pyrF (DWV08_04875).

Further reactions:
Uracil => UMP. UMP + Diphosphate <=> Uracil + 5-Phospho-alpha-D-ribose 1-diphosphate (R00966, EC 2.4.2.9). Catalysed by uracil phosphoribosyltransferase: DWV08_15695; pyrimidine operon attenuation protein / uracil phosphoribosyltransferase: DWV08_04845.
UMP => Uridine. UMP + H2O <=> Uridine + Orthophosphate (R00963, EC 3.1.3.5). Catalysed by 5'-nucleotidase: DWV08_11525, DWV08_11520; 5'-nucleotidase: DWV08_04995.
Uridine => UMP. ATP + Uridine <=> ADP + UMP (R00964, EC 2.7.1.48). Catalysed by uridine kinase: DWV08_08050.
Uridine => UMP. UTP + Uridine <=> UDP + UMP (R00967). Catalysed by uridine kinase: DWV08_08050.
Uridine => UMP. GTP + Uridine <=> GDP + UMP (R00968, EC 2.7.1.48). Catalysed by uridine kinase: DWV08_08050.
Uridine => UMP. ITP + Uridine <=> IDP + UMP (R00970). Catalysed by uridine kinase: DWV08_08050.
Uridine => UMP. dGTP + Uridine <=> dGDP + UMP (R01880). Catalysed by uridine kinase: DWV08_08050.
Uridine => UMP. dTTP + Uridine <=> dTDP + UMP (R02097). Catalysed by uridine kinase: DWV08_08050.
Uridine => UMP. dCTP + Uridine <=> dCDP + UMP (R02327). Catalysed by uridine kinase: DWV08_08050.
Uridine => UMP. dUTP + Uridine <=> dUDP + UMP (R02332). Catalysed by uridine kinase: DWV08_08050.
dUMP => dUDP. ATP + dUMP <=> ADP + dUDP (R02098, EC 2.7.4.9). Catalysed by dTMP kinase: tmk.
dUMP => Deoxyuridine. dUMP + H2O <=> Deoxyuridine + Orthophosphate (R02102, EC 3.1.3.5). Catalysed by 5'-nucleotidase: DWV08_11525, DWV08_11520; 5'-nucleotidase: DWV08_04995.
Deoxyuridine => dUMP. ATP + Deoxyuridine <=> ADP + dUMP (R02099, EC 2.7.1.21). Catalysed by thymidine kinase: DWV08_08545, DWV08_06140.
Deoxyuridine <=> Uracil. Deoxyuridine + Orthophosphate <=> Uracil + 2-Deoxy-D-ribose 1-phosphate (R02484, EC 2.4.2.4). Catalysed by thymidine phosphorylase: DWV08_08055.
dTMP => Thymidine. dTMP + H2O <=> Thymidine + Orthophosphate (R01569, EC 3.1.3.5). Catalysed by 5'-nucleotidase: DWV08_11525, DWV08_11520; 5'-nucleotidase: DWV08_04995.
Thymidine => dTMP. ATP + Thymidine <=> ADP + dTMP (R01567, EC 2.7.1.21). Catalysed by thymidine kinase: DWV08_08545, DWV08_06140.
Thymidine <=> Thymine + 2-Deoxy-D-ribose 1-phosphate. Thymidine + Orthophosphate <=> Thymine + 2-Deoxy-D-ribose 1-phosphate (R01570, EC 2.4.2.4). Catalysed by thymidine phosphorylase: DWV08_08055.
dTTP => dTMP. dTTP + H2O <=> dTMP + Diphosphate (R11323, EC 3.6.1.-). Catalysed by nucleoside triphosphate pyrophosphatase: DWV08_08020.
UTP => UMP. UTP + H2O <=> UMP + Diphosphate (R00662, EC 3.6.1.-). Catalysed by nucleoside triphosphate pyrophosphatase: DWV08_08020.
UTP => dUTP. UTP + Formate <=> dUTP + CO2 + H2O (R11635, EC 1.1.98.6). Catalysed by ribonucleoside-triphosphate reductase (formate): DWV08_10005.
CTP => CMP. CTP + H2O <=> CMP + Diphosphate (R00515, EC 3.6.1.-). Catalysed by nucleoside triphosphate pyrophosphatase: DWV08_08020.
Cytidine => CMP. ATP + Cytidine <=> ADP + CMP (R00513, EC 2.7.1.48). Catalysed by uridine kinase: DWV08_08050.
CMP => Cytidine. CMP + H2O <=> Cytidine + Orthophosphate (R00511, EC 3.1.3.5). Catalysed by 5'-nucleotidase: DWV08_11525, DWV08_11520; 5'-nucleotidase: DWV08_04995.
Cytidine => CMP. UTP + Cytidine <=> UDP + CMP (R00516). Catalysed by uridine kinase: DWV08_08050.
dCMP => Deoxycytidine. dCMP + H2O <=> Deoxycytidine + Orthophosphate (R01664, EC 3.1.3.5). Catalysed by 5'-nucleotidase: DWV08_11525, DWV08_11520; 5'-nucleotidase: DWV08_04995.
2'-Deoxy-5-hydroxymethylcytidine-5'-diphosphate => 2'-Deoxy-5-hydroxymethylcytidine-5'-triphosphate. 2'-Deoxy-5-hydroxymethylcytidine-5'-diphosphate + ATP <=> 2'-Deoxy-5-hydroxymethylcytidine-5'-triphosphate + ADP (R00139, EC 2.7.4.6). Catalysed by nucleoside-diphosphate kinase: DWV08_02190.
Deoxycytidine => Deoxyuridine. Deoxycytidine + H2O <=> Deoxyuridine + Ammonia (R02485, EC 3.5.4.5). Catalysed by cytidine deaminase: DWV08_08060.
dCTP => dUTP. dCTP + H2O <=> dUTP + Ammonia (R02325, EC 3.5.4.13). Catalysed by dCTP deaminase: DWV08_10410.
Cytidine => CMP. GTP + Cytidine <=> GDP + CMP (R00517, EC 2.7.1.48). Catalysed by uridine kinase: DWV08_08050.
Cytidine => CMP. dATP + Cytidine <=> dADP + CMP (R01548). Catalysed by uridine kinase: DWV08_08050.
Cytidine => Uridine. Cytidine + H2O <=> Uridine + Ammonia (R01878, EC 3.5.4.5). Catalysed by cytidine deaminase: DWV08_08060.
Cytidine => CMP. dGTP + Cytidine <=> dGDP + CMP (R02091). Catalysed by uridine kinase: DWV08_08050.
Cytidine => CMP. dCTP + Cytidine <=> dCDP + CMP (R02371). Catalysed by uridine kinase: DWV08_08050.
Cytidine => CMP. dUTP + Cytidine <=> dUDP + CMP (R02372). Catalysed by uridine kinase: DWV08_08050.
CTP => dCTP. CTP + Formate <=> dCTP + CO2 + H2O (R11636, EC 1.1.98.6). Catalysed by ribonucleoside-triphosphate reductase (formate): DWV08_10005.

Name of this pathway: Pyrimidine metabolism - Brachybacterium saurashtrense
KEGG pathway bsau00240
Class: Metabolism > Nucleotide metabolism

Modules complete in this genome:
Pyrimidine ribonucleotide biosynthesis, UMP => UDP/UTP,CDP/CTP (M00052)
Deoxyribonucleotide biosynthesis, ADP/GDP/CDP/UDP => dATP/dGTP/dCTP/dUTP (M00053)
Pyrimidine deoxyribonucleotide biosynthesis, UDP => dTTP (M00938)
